Organism: Triticum turgidum
Source: MapMan bin assignment (PLAZA 5.0)

Component (10):
TRITD2Bv1G189340, TRITD2Av1G227690, TRITD1Av1G192990, TRITD1Bv1G183120, TRITD4Bv1G103350, TRITD3Av1G165400, TRITD2Av1G039180, TRITD3Bv1G142200, TRITD1Bv1G171750, TRITD1Av1G183860

MapMan bin: DNA damage response > homologous recombination repair (HR) > BRCA1-BARD1 DNA-damage response heterodimer
Identifier: 14.3.1
Parent bin: DNA damage response > homologous recombination repair (HR)
Child terms with annotated genes: DNA damage response > homologous recombination repair (HR) > BRCA1-BARD1 DNA-damage response heterodimer > component BRCA1/BARD1 (10)
